Organism: Eragrostis curvula
Source: MapMan bin assignment (PLAZA 5.0)

Genes assigned to this bin (2):
- EJB05_04938
- EJB05_53731

MapMan bin: Protein translocation > chloroplast > outer envelope TOC translocation system > preprotein receptor (Toc64-III)
Identifier: 23.1.2.4
Parent bin: Protein translocation > chloroplast > outer envelope TOC translocation system
